KBase model GCF_000015105.1: Oxidative Phosphorylation
Organism: Candidatus Ruthia magnifica str. Cm (Calyptogena magnifica)
6 reactions and 6 genes.
The model file names no subsystems; reactions are grouped by the subsystem or pathway that their identifiers have in BiGG, VMH, KEGG or MetaCyc, so a group may be only a fragment of its pathway.

1. succinate dehyrdogenase
   FADH2 + Ubiquinone-8 -> FAD + H+ + Ubiquinol-8  (cytosol)
   Genes: RMAG_RS04060

2. quinone reductase, EC 1.6.5.2, 1.6.5.3
   NADH + H+ + 2-Demethylmenaquinone 8 -> NAD + 2-Demethylmenaquinol 8  (cytosol)
   Genes: RMAG_RS01155

3. Nitrate reductase (Ubiquinol-8), EC 1.7.99.4
   2 H+ [cytosol] + Nitrate [cytosol] + Ubiquinol-8 [cytosol] -> H2O [cytosol] + 2 H+ [extracellular space] + Nitrite [cytosol] + Ubiquinone-8 [cytosol]
   Genes: RMAG_RS03425

4. Nitrate reductase (Menaquinol-8)
   2 H+ [cytosol] + Nitrate [cytosol] + Menaquinol 8 [cytosol] <-> H2O [cytosol] + 2 H+ [extracellular space] + Nitrite [cytosol] + Menaquinone 8 [cytosol]
   Genes: RMAG_RS03440 or RMAG_RS03425

5. NADH dehydrogenase (menaquinone-8 & 0 protons), EC 1.6.5.3
   NADH + H+ + Menaquinone 8 -> NAD + Menaquinol 8  (cytosol)
   Genes: RMAG_RS01155

6. cytochrome oxidase bd (menaquinol-8: 2 protons)
   0.5 O2 [cytosol] + 2 H+ [cytosol] + Menaquinol 8 [cytosol] -> H2O [cytosol] + 2 H+ [extracellular space] + Menaquinone 8 [cytosol]
   Genes: RMAG_RS00060 or RMAG_RS00065

Genes: RMAG_RS04060, RMAG_RS01155, RMAG_RS03440, RMAG_RS03425, RMAG_RS00060, RMAG_RS00065